Organism: Hyphococcus luteus. Proteins placed by automatic annotation (unreviewed entries).

Sub-pathway: UDP-alpha-D-glucuronate from UDP-alpha-D-glucose
Step 1 of 1: UDP-glucose 6-dehydrogenase (EC 1.1.1.22). Genes: CW354_12830 (A0A2S7K4A1)
  UDP-alpha-D-glucose + 2 NAD(+) + H2O = UDP-alpha-D-glucuronate + 2 NADH + 3 H(+) [RHEA:23596]

Pathway: UDP-alpha-D-glucuronate biosynthesis (nucleotide-sugar biosynthesis) in Hyphococcus luteus.
